# Monobactam biosynthesis - Pseudomonas tussilaginis
KEGG pathway ptus00261
Organism: Pseudomonas tussilaginis (Prokaryotes > Bacteria > other Gammaproteobacteria > Pseudomonas)
Projected from a reference pathway through KEGG orthologs, so not all of it need apply to this organism.
Only part of this genome's gene assignments is listed here.
Class: Metabolism > Biosynthesis of other secondary metabolites

[Reactions]
* L-Aspartate => 4-Phospho-L-aspartate. ATP + L-Aspartate <=> ADP + 4-Phospho-L-aspartate (R00480, EC 2.7.2.4). Catalysed by aspartate kinase: QC631_018205.
* Sulfate => Adenylyl sulfate. ATP + Sulfate <=> Diphosphate + Adenylyl sulfate (R00529, EC 2.7.7.4). Catalysed by bifunctional enzyme CysN/CysC: cysN (QC631_003845); sulfate adenylyltransferase subunit 2: cysD (QC631_003840).
* (2S,4S)-4-Hydroxy-2,3,4,5-tetrahydrodipicolinate => 2,3,4,5-Tetrahydrodipicolinate. 2,3,4,5-Tetrahydrodipicolinate + NAD+ + H2O <=> (2S,4S)-4-Hydroxy-2,3,4,5-tetrahydrodipicolinate + NADH + H+ (R04198, EC 1.17.1.8). Catalysed by 4-hydroxy-tetrahydrodipicolinate reductase: dapB (QC631_002820).
* (2S,4S)-4-Hydroxy-2,3,4,5-tetrahydrodipicolinate => 2,3,4,5-Tetrahydrodipicolinate. 2,3,4,5-Tetrahydrodipicolinate + NADP+ + H2O <=> (2S,4S)-4-Hydroxy-2,3,4,5-tetrahydrodipicolinate + NADPH + H+ (R04199, EC 1.17.1.8). Catalysed by 4-hydroxy-tetrahydrodipicolinate reductase: dapB.

[Other genes on the map]
* asd (QC631_006990): aspartate-semialdehyde dehydrogenase [K00133; EC 1.2.1.11]
